Protoporphyrin-IX biosynthesis in Fibrisoma limi BUZ 3

Class: Porphyrin-containing compound metabolism. Proteins placed by automatic annotation (unreviewed entries).

Sub-pathway: 5-aminolevulinate from L-glutamyl-tRNA(Glu)
Step 1 of 2: glutamyl-tRNA reductase (EC 1.2.1.70). Genes: hemA (BN8_00332, I2GBY6), hemA (BN8_05110, I2GPJ5)
  (S)-4-amino-5-oxopentanoate + tRNA(Glu) + NADP(+) = L-glutamyl-tRNA(Glu) + NADPH + H(+) [RHEA:12344]
Step 2 of 2: glutamate-1-semialdehyde 2,1-aminomutase (EC 5.4.3.8). Genes: hemL (BN8_03045, I2GJ38)
  (S)-4-amino-5-oxopentanoate = 5-aminolevulinate [RHEA:14265]

Sub-pathway: coproporphyrinogen-III from 5-aminolevulinate
Step 1 of 4: porphobilinogen synthase (EC 4.2.1.24). Genes: BN8_05714 (I2GR55)
  2 5-aminolevulinate = porphobilinogen + 2 H2O + H(+) [RHEA:24064]
Step 4 of 4: uroporphyrinogen decarboxylase (EC 4.1.1.37). Genes: hemE (BN8_05318, I2GQ37)
  uroporphyrinogen III + 4 H(+) = coproporphyrinogen III + 4 CO2 [RHEA:19865]

Sub-pathway: protoporphyrinogen-IX from coproporphyrinogen-III (AdoMet route)
Step 1 of 1: coproporphyrinogen dehydrogenase (EC 1.3.98.3). Genes: BN8_02949 (I2GIU6)
  coproporphyrinogen III + 2 S-adenosyl-L-methionine = protoporphyrinogen IX + 2 5'-deoxyadenosine + 2 L-methionine + 2 CO2 [RHEA:15425]
